Pathway: Cyanoamino acid metabolism - Komagataeibacter medellinensis
KEGG pathway gxy00460
Organism: Komagataeibacter medellinensis (Prokaryotes > Bacteria > Alphaproteobacteria > Komagataeibacter)
The steps and any description are KEGG's general ones. This genome's genes are matched to them by orthology.
Class: Metabolism > Metabolism of other amino acids

Reactions:
- alpha-Aminopropiononitrile => Alanine. alpha-Aminopropiononitrile + 2 H2O <=> Alanine + Ammonia (R03542, EC 3.5.5.1). Catalysed by nitrilase: GLX_30100.
- gamma-Amino-gamma-cyanobutanoate => Glutamate. gamma-Amino-gamma-cyanobutanoate + 2 H2O <=> Glutamate + Ammonia (R01887, EC 3.5.5.1). Catalysed by nitrilase: GLX_30100.
- L-Asparagine => L-Aspartate. L-Asparagine + H2O <=> L-Aspartate + Ammonia (R00485, EC 3.5.1.1). Catalysed by L-asparaginase: GLX_11450.
- 3-Cyano-L-alanine => gamma-Glutamyl-beta-cyanoalanine. 3-Cyano-L-alanine + L-Glutamate <=> gamma-Glutamyl-beta-cyanoalanine + H2O (R03970, EC 2.3.2.2). Catalysed by gamma-glutamyltranspeptidase / glutathione hydrolase: GLX_11170, GLX_24690.
- 3-Aminopropiononitrile => gamma-Glutamyl-beta-aminopropiononitrile. 3-Aminopropiononitrile + L-Glutamate <=> gamma-Glutamyl-beta-aminopropiononitrile + H2O (R03971, EC 2.3.2.2). Catalysed by gamma-glutamyltranspeptidase / glutathione hydrolase: GLX_11170, GLX_24690.
- Dhurrin => (S)-4-Hydroxymandelonitrile. Dhurrin + H2O <=> (S)-4-Hydroxymandelonitrile + beta-D-Glucose (R10035, EC 3.2.1.21). Catalysed by beta-glucosidase: GLX_23850, GLX_25110.
- Glycine <=> L-Serine. 5,10-Methylenetetrahydrofolate + Glycine + H2O <=> Tetrahydrofolate + L-Serine (R00945, EC 2.1.2.1). Catalysed by glycine hydroxymethyltransferase: GLX_06070.
- Prunasin => Mandelonitrile. Prunasin + H2O <=> Mandelonitrile + D-Glucose (R02558, EC 3.2.1.21). Catalysed by beta-glucosidase: GLX_23850, GLX_25110.
- Amygdalin => Prunasin. Prunasin + D-Glucose <=> Amygdalin + H2O (R02985, EC 3.2.1.21). Catalysed by beta-glucosidase: GLX_23850, GLX_25110.
- Lotaustralin => (2R)-2-Hydroxy-2-methylbutanenitrile. Lotaustralin + H2O <=> (2R)-2-Hydroxy-2-methylbutanenitrile + beta-D-Glucose (R10039, EC 3.2.1.21). Catalysed by beta-glucosidase: GLX_23850, GLX_25110.
- Linamarin => Acetone cyanohydrin. Linamarin + H2O <=> Acetone cyanohydrin + beta-D-Glucose (R10040, EC 3.2.1.21). Catalysed by beta-glucosidase: GLX_23850, GLX_25110.
